Phosphatidylcholine biosynthesis in Rhadina sibilatrix

Class: Phospholipid metabolism. Proteins placed by automatic annotation (unreviewed entries).

Sub-pathway: phosphatidylcholine from phosphocholine
Step 1 of 2: choline-phosphate cytidylyltransferase (EC 2.7.7.15). Genes: Pcyt1a (RHASIB_R01655, A0A7L2MG89), Pcyt1b (RHASIB_R07009, A0A7L2ND31)
  phosphocholine + CTP + H(+) = CDP-choline + diphosphate [RHEA:18997]

Not placed at a step:
Member. Genes: Pemt (RHASIB_R13371, A0A7L2N8Z1)
  1,2-di-(9Z,12Z-octadecadienoyl)-sn-glycero-3-phospho-N,N-dimethylethanolamine + S-adenosyl-L-methionine = 1,2-di-(9Z,12Z-octadecadienoyl)-sn-glycero-3-phosphocholine + S-adenosyl-L-homocysteine + H(+) [RHEA:70747]
  1,2-di-(9Z-octadecenoyl)-sn-glycero-3-phosphoethanolamine + S-adenosyl-L-methionine = 1,2-di-(9Z-octadecenoyl)-sn-glycero-3-phospho-N-methylethanolamine + S-adenosyl-L-homocysteine + H(+) [RHEA:70619]
  1,2-di-(9Z-octadecenoyl)-sn-glycero-3-phospho-N-methylethanolamine + S-adenosyl-L-methionine = 1,2-di-(9Z-octadecenoyl)-sn-glycero-3-phospho-N,N-dimethylethanolamine + S-adenosyl-L-homocysteine + H(+) [RHEA:46112]
  1,2-di-(9Z,12Z,15Z-octadecatrienoyl)-sn-glycero-3-phospho-N,N-dimethylethanolamine + S-adenosyl-L-methionine = 1,2-di-(9Z,12Z,15Z-octadecatrienoyl)-sn-glycero-3-phosphocholine + S-adenosyl-L-homocysteine + H(+) [RHEA:70759]
  1,2-di-(9Z,12Z-octadecadienoyl)-sn-glycero-3-phospho-N-methylethanolamine + S-adenosyl-L-methionine = 1,2-di-(9Z,12Z-octadecadienoyl)-sn-glycero-3-phospho-N,N-dimethylethanolamine + S-adenosyl-L-homocysteine + H(+) [RHEA:70743]
  1,2-di-(9Z,12Z-octadecadienoyl)-sn-glycero-3-phosphoethanolamine + S-adenosyl-L-methionine = 1,2-di-(9Z,12Z-octadecadienoyl)-sn-glycero-3-phospho-N-methylethanolamine + S-adenosyl-L-homocysteine + H(+) [RHEA:70739]
  1-hexadecanoyl-2-(4Z,7Z,10Z,13Z,16Z,19Z-docosahexaenoyl)-sn-glycero-3-phospho-N-methylethanolamine + S-adenosyl-L-methionine = 1-hexadecanoyl-2-(4Z,7Z,10Z,13Z,16Z,19Z-docosahexaenoyl)-sn-glycero-3-phospho-N,N-dimethylethanolamine + S-adenosyl-L-homocysteine + H(+) [RHEA:70767]
  1-hexadecanoyl-2-(4Z,7Z,10Z,13Z,16Z,19Z-docosahexaenoyl)-sn-glycero-3-phosphoethanolamine + S-adenosyl-L-methionine = 1-hexadecanoyl-2-(4Z,7Z,10Z,13Z,16Z,19Z-docosahexaenoyl)-sn-glycero-3-phospho-N-methylethanolamine + S-adenosyl-L-homocysteine + H(+) [RHEA:70763]
  1,2-di-(9Z,12Z,15Z-octadecatrienoyl)-sn-glycero-3-phosphoethanolamine + S-adenosyl-L-methionine = 1,2-di-(9Z,12Z,15Z-octadecatrienoyl)-sn-glycero-3-phospho-N-methylethanolamine + S-adenosyl-L-homocysteine + H(+) [RHEA:70751]
  1,2-di-(9Z,12Z,15Z-octadecatrienoyl)-sn-glycero-3-phospho-N-methylethanolamine + S-adenosyl-L-methionine = 1,2-di-(9Z,12Z,15Z-octadecatrienoyl)-sn-glycero-3-phospho-N,N-dimethylethanolamine + S-adenosyl-L-homocysteine + H(+) [RHEA:70755]
  1-hexadecanoyl-2-(4Z,7Z,10Z,13Z,16Z,19Z-docosahexaenoyl)-sn-glycero-3-phospho-N,N-dimethylethanolamine + S-adenosyl-L-methionine = 1-hexadecanoyl-2-(4Z,7Z,10Z,13Z,16Z,19Z-docosahexaenoyl)-sn-glycero-3-phosphocholine + S-adenosyl-L-homocysteine + H(+) [RHEA:70771]
  1,2-di-(9Z-octadecenoyl)-sn-glycero-3-phospho-N,N-dimethylethanolamine + S-adenosyl-L-methionine = 1,2-di-(9Z-octadecenoyl)-sn-glycero-3-phosphocholine + S-adenosyl-L-homocysteine + H(+) [RHEA:70623]
